Propanoate degradation in Saccharothrix espanaensis DSM 44229

Class: Organic acid metabolism. Proteins placed by automatic annotation (unreviewed entries).

Member: aconitate hydratase (EC 4.2.1.3). Genes: acnA (BN6_30930, K0K1E1)
  citrate = D-threo-isocitrate [RHEA:10336]
Member: 3-isopropylmalate dehydratase (EC 4.2.1.33). Genes: leuC (BN6_71890, K0KC93)
  (2R,3S)-3-isopropylmalate = (2S)-2-isopropylmalate [RHEA:32287]
